Taurine and hypotaurine metabolism - Caproicibacter fermentans
KEGG pathway cfem00430
Organism: Caproicibacter fermentans (Prokaryotes > Bacteria > Clostridia > Caproicibacter)
Derived from the reference map by orthology, which does not show that the pathway is active here.
Class: Metabolism > Metabolism of other amino acids

[Phosphate acetyltransferase-acetate kinase pathway, acetyl-CoA => acetate (module M00579, complete in this genome)]
(1) Acetyl-CoA <=> Acetyl phosphate. Acetyl-CoA + Orthophosphate <=> CoA + Acetyl phosphate (R00230, EC 2.3.1.8). Catalysed by phosphate acetyltransferase: pta (HCR03_11755).
(2) Acetyl phosphate <=> Acetate. ATP + Acetate <=> ADP + Acetyl phosphate (R00315, EC 2.7.2.1). Catalysed by acetate kinase: HCR03_01960.

[Modules complete in this genome]
Phosphate acetyltransferase-acetate kinase pathway, acetyl-CoA => acetate (M00579)
